(R)-pantothenate biosynthesis in Ferroacidibacillus organovorans

Class: Cofactor biosynthesis. Proteins placed by automatic annotation (unreviewed entries).

Sub-pathway: (R)-pantoate from 3-methyl-2-oxobutanoate
Step 1 of 2: 3-methyl-2-oxobutanoate hydroxymethyltransferase (EC 2.1.2.11). Genes: panB (ATW55_08525, A0A117SYF0), panB (B2M26_06545, A0A161PYD0)
  (6R)-5,10-methylene-5,6,7,8-tetrahydrofolate + 3-methyl-2-oxobutanoate + H2O = 2-dehydropantoate + (6S)-5,6,7,8-tetrahydrofolate [RHEA:11824]
Step 2 of 2: 2-dehydropantoate 2-reductase (EC 1.1.1.169). Genes: ATW55_03560 (A0A101XRP5), B2M26_10770 (A0A1V4ERM5)
  (R)-pantoate + NADP(+) = 2-dehydropantoate + NADPH + H(+) [RHEA:16233]

Sub-pathway: beta-alanine from L-aspartate
Step 1 of 1: aspartate 1-decarboxylase (EC 4.1.1.11). Genes: panD (ATW55_09680, A0A101XRK1), panD (B2M26_02995, A0A1V4EWJ5)
  L-aspartate + H(+) = beta-alanine + CO2 [RHEA:19497]

Sub-pathway: (R)-pantothenate from (R)-pantoate and beta-alanine
Step 1 of 1: pantoate--beta-alanine ligase (AMP-forming) (EC 6.3.2.1). Genes: panC (ATW55_08520, A0A101XSQ3), panC (B2M26_06540, A0A1V4EUA9)
  (R)-pantoate + beta-alanine + ATP = (R)-pantothenate + AMP + diphosphate + H(+) [RHEA:10912]
